# Vesicle trafficking > post-Golgi trafficking > vesicle tethering > RAB-GTPase activities > C-class RAB GTPase

Organism: Zea mays
Source: MapMan bin assignment (PLAZA 5.0)

Genes assigned to this bin (4):
- LOC100282890 (uncharacterized LOC100282890)
- LOC100284328 (ras-related protein Rab-18)
- LOC100285919 (ras-related protein Rab-18)
- LOC100502273 (uncharacterized LOC100502273)

Identifier: 22.3.4.1.3
Parent bin: Vesicle trafficking > post-Golgi trafficking > vesicle tethering > RAB-GTPase activities
